Pyridoxal phosphate biosynthesis in Parasaccharibacter apium G7 7 3c

Genome GCF_002079945.1 (Alphaproteobacteria); 5 of 8 orthologous groups present.

- PdxB, 4-phosphoerythronate dehydrogenase (COG1052; EC 1.1.1.290): B6V90_RS02915 (WP_081563397.1, 315 aa)
- dxs, Deoxyxylulose-5-phosphate synthase (COG1154; EC 2.2.1.7): B6V90_RS08940 (WP_081563502.1, 652 aa)
- pdxA, 4-hydroxy-L-threonine phosphate dehydrogenase PdxA (COG1995; EC 1.1.1.262): B6V90_RS07250 (WP_081563139.1, 334 aa)
- pdxJ, Pyridoxine 5'-phosphate synthase PdxJ (COG0854; EC 2.6.99.2): B6V90_RS07255 (WP_081563471.1, 231 aa)
- pdxH, Pyridoxine/pyridoxamine 5'-phosphate oxidase (COG0259; EC 1.4.3.5): B6V90_RS02240 (WP_052349169.1, 218 aa)
Not found in this genome: pdxK (COG2240), SNZ1 (COG0214), SNZ2 (COG0311)
